Pathway: Homologous recombination - Flavobacterium flavipigmentatum
KEGG pathway ffv03440
Organism: Flavobacterium flavipigmentatum (Prokaryotes > Bacteria > Bacteroidota > Flavobacterium)
The steps and any description are KEGG's general ones. This genome's genes are matched to them by orthology.
Class: Genetic Information Processing > Replication and repair

## Genes
* recJ (LNP22_03415): (GenBank) single-stranded-DNA-specific exonuclease RecJ [K07462; EC 3.1.-.-]
* LNP22_01170: single-stranded DNA-binding protein [K03111]
* ssb (LNP22_04665): (GenBank) single-stranded DNA-binding protein [K03111]
* ssb (LNP22_07435): (GenBank) single-stranded DNA-binding protein [K03111]
* LNP22_01405: DNA replication/repair protein RecF [K03629]
* recO (LNP22_03935): (GenBank) DNA repair protein RecO [K03584]
* recR (LNP22_02080): (GenBank) recombination mediator RecR [K06187]
* recA (LNP22_05050): (GenBank) recombinase RecA [K03553]
* polA (LNP22_07845): (GenBank) DNA polymerase I [K02335; EC 2.7.7.7]
* ruvA (LNP22_07970): (GenBank) Holliday junction branch migration protein RuvA [K03550]
* ruvB (LNP22_07945): (GenBank) Holliday junction branch migration DNA helicase RuvB [K03551; EC 5.6.2.4]
* ruvC (LNP22_06740): (GenBank) crossover junction endodeoxyribonuclease RuvC [K01159; EC 3.1.21.10]
* recG (LNP22_13470): (GenBank) ATP-dependent DNA helicase RecG [K03655; EC 5.6.2.4]
* dnaE (LNP22_06475): (GenBank) DNA polymerase III subunit alpha [K02337; EC 2.7.7.7]
* dnaE (LNP22_13345): (GenBank) DNA polymerase III subunit alpha [K02337; EC 2.7.7.7]
* dnaN (LNP22_14650): (GenBank) DNA polymerase III subunit beta [K02338; EC 2.7.7.7]
* dnaX (LNP22_16160): (GenBank) DNA polymerase III subunit gamma/tau [K02343; EC 2.7.7.7]
* holA (LNP22_13550): (GenBank) DNA polymerase III subunit delta [K02340; EC 2.7.7.7]
* LNP22_05035: DNA polymerase III subunit delta' [K02341; EC 2.7.7.7]
* LNP22_09520: 3'-5' exonuclease [K02342; EC 2.7.7.7]
* LNP22_09715: GIY-YIG nuclease family protein [K02342; EC 2.7.7.7]
* LNP22_12400: GIY-YIG nuclease family protein [K02342; EC 2.7.7.7]
* LNP22_13830: 3'-5' exonuclease [K02342; EC 2.7.7.7]
* LNP22_18115: 3'-5' exonuclease [K02342; EC 2.7.7.7]
* priA (LNP22_12240): (GenBank) primosomal protein N' [K04066; EC 5.6.2.4]
